Organism: Tarenaya hassleriana
Source: MapMan bin assignment (PLAZA 5.0)

TAF module shared with SAGA/TFIId complexes (9):
THA.LOC104801015, THA.LOC104803866, THA.LOC104808053, THA.LOC104810368, THA.LOC104813958, THA.LOC104814991, THA.LOC104815714, THA.LOC104816386, THA.LOC104819944

TFIId complex (21):
THA.LOC104801297, THA.LOC104804106, THA.LOC104804740, THA.LOC104805745, THA.LOC104805757, THA.LOC104805758, THA.LOC104805761, THA.LOC104806232, THA.LOC104807332, THA.LOC104811101, THA.LOC104812129, THA.LOC104812586, THA.LOC104812926, THA.LOC104814186, THA.LOC104820993, THA.LOC104822326, THA.LOC104822674, THA.LOC104822696, THA.LOC104823785, THA.LOC104826521, THA.LOC109116018

SAGA complex (27):
THA.LOC104799390 THA.LOC104801297 THA.LOC104803601 THA.LOC104803873 THA.LOC104804262 THA.LOC104804394 THA.LOC104804692 THA.LOC104805361 THA.LOC104807223 THA.LOC104810917 THA.LOC104811101 THA.LOC104812264 THA.LOC104814482 THA.LOC104814635 THA.LOC104814982 THA.LOC104815300 THA.LOC104819254 THA.LOC104819535 THA.LOC104819750 THA.LOC104819931 THA.LOC104820016 THA.LOC104821230 THA.LOC104822433 THA.LOC104823958 THA.LOC104823981
THA.LOC104825315 THA.LOC104826485

MEDIATOR complex (50):
THA.LOC104821832, THA.LOC104823526, THA.LOC104823166, THA.LOC104822680, THA.LOC104821672, THA.LOC104827455, THA.LOC104802225, THA.LOC104822488, THA.LOC104812899, THA.LOC104822487, THA.LOC104804769, THA.LOC104808226, THA.LOC104822786, THA.LOC104818409, THA.LOC104806300, THA.LOC104803210, THA.LOC104822992, THA.LOC104822382, THA.LOC104801439, THA.LOC104812397, THA.LOC104799143, THA.LOC104809303, THA.LOC104824882, THA.LOC104806291, THA.LOC104823245,
THA.LOC104818630, THA.LOC104814374, THA.LOC104799659, THA.LOC104800314, THA.LOC104822636, THA.LOC104826458, THA.LOC104808194, THA.LOC104816617, THA.LOC104805924, THA.LOC104826585, THA.LOC104821957, THA.LOC104805520, THA.LOC104810327, THA.LOC104816499, THA.LOC104812792, THA.LOC104799647, THA.LOC104798944, THA.LOC104813057, THA.LOC104824628, THA.LOC104825837, THA.LOC104826877, THA.LOC104808660, THA.LOC104817488, THA.LOC104808891, THA.LOC104818977

MapMan bin: RNA biosynthesis > RNA polymerase II-dependent transcription > transcription co-activation
Identifier: 15.3.4
Parent bin: RNA biosynthesis > RNA polymerase II-dependent transcription
Child terms with annotated genes: RNA biosynthesis > RNA polymerase II-dependent transcription > transcription co-activation > TAF module shared with SAGA/TFIId complexes (9); RNA biosynthesis > RNA polymerase II-dependent transcription > transcription co-activation > TFIId complex (21); RNA biosynthesis > RNA polymerase II-dependent transcription > transcription co-activation > SAGA complex (27); RNA biosynthesis > RNA polymerase II-dependent transcription > transcription co-activation > MEDIATOR complex (50)
